RNA processing > organelle machinery > RNA modification > C-to-U RNA editing > PPR-type RNA editing factor activities > RNA editing factor (DYW7)
Miscanthus sinensis, MapMan bin assignment (PLAZA 5.0)

Identifier: 16.11.3.3.4.32
Parent bin: RNA processing > organelle machinery > RNA modification > C-to-U RNA editing > PPR-type RNA editing factor activities

Genes assigned to this bin (2):
- MisinT325200
- MisinT541300
